Betaine biosynthesis via choline pathway in Pterocles burchelli

Class: Amine and polyamine biosynthesis. Proteins placed by automatic annotation (unreviewed entries).

Sub-pathway: betaine aldehyde from choline (cytochrome c reductase route)
Step 1 of 1: choline dehydrogenase (EC 1.1.99.1). Genes: Chdh (PTEBUR_R06540, A0A7K5YFW9)
  choline + A = betaine aldehyde + AH2 [RHEA:17433]
